A KEGG organism pathway
Organism: Carassius auratus (goldfish) (Eukaryotes > Animals > Fishes > Cypriniformes)
The steps and any description are KEGG's general ones. This genome's genes are matched to them by orthology.

Reactions:
* Phosphatidylcholine <=> Arachidonate. Phosphatidylcholine + H2O <=> 1-Acyl-sn-glycero-3-phosphocholine + Arachidonate (R01317, EC 3.1.1.4). Catalysed by secretory phospholipase A2: 113113022, pla2g1b (113093781), 113107479, 113107480, proca1 (113115231), pla2g12a (113044334), pla2g12a (113051308), 113057286, 113058280, pla2g10 (113071531), 113099910, 113102212; phospholipase B1, membrane-associated: 113075672, 113075673, 113095747, 113062909, 113062910, 113037832, 113037921, 113072504, plb1 (113117435); cytosolic phospholipase A2: 113094578, pla2g4c (113062352), pla2g4ab (113062962), 113069794, 113115927, 113070145, 113070146, 113070147, 113070154, 113070174, 113070191, 113070198, 113070215, 113070798, 113045808, pla2g4f.1 (113117207), 113086959, 113086991, 113087107, 113087123, 113087139, 113087155, pla2g4f.2 (113117853); calcium-independent phospholipase A2: 113065020, 113039858; HRAS-like suppressor 3: 113120199, 113120278, rarres3l (113114074), 113114515, 113091102, 113091109, 113091133.
* Arachidonate => Prostaglandin G2. Arachidonate + 2 Oxygen <=> Prostaglandin G2 (R01590, EC 1.14.99.1). Catalysed by prostaglandin-endoperoxide synthase 1: ptgs1 (113049679), 113079489; prostaglandin-endoperoxide synthase 2: ptgs2b (113120750), 113062963, 113115972, 113045805, 113072624.
* Prostaglandin G2 => Prostaglandin H2. Prostaglandin H2 + Acceptor + H2O <=> Prostaglandin G2 + Reduced acceptor (R00073, EC 1.14.99.1). Catalysed by prostaglandin-endoperoxide synthase 1: ptgs1, 113079489; prostaglandin-endoperoxide synthase 2: ptgs2b, 113062963, 113115972, 113045805, 113072624.
* Prostaglandin F2alpha => 15-Keto-prostaglandin F2alpha. Prostaglandin F2alpha + NAD+ <=> 15-Keto-prostaglandin F2alpha + NADH + H+ (R02683, EC 1.1.1.141). Catalysed by 15-hydroxyprostaglandin dehydrogenase (NAD): 113113563, 113095004, 113038215, 113038216, 113038217, 113063802.
* Prostaglandin H2 <=> Prostaglandin E2 (R02265, EC 5.3.99.3). Catalysed by microsomal prostaglandin-E synthase 2: 113107674, 113071972; microsomal prostaglandin-E synthase 1: 113075803, 113049387; cytosolic prostaglandin-E synthase: ptges3b (113041049), 113070279, ptges3a (113070530), 113065460.
* Prostaglandin E2 => (5Z,13E)-11alpha-Hydroxy-9,15-dioxoprost-5,13-dienoate. Prostaglandin E2 + NAD+ <=> (5Z,13E)-11alpha-Hydroxy-9,15-dioxoprost-5,13-dienoate + NADH + H+ (R02580, EC 1.1.1.141). Catalysed by 15-hydroxyprostaglandin dehydrogenase (NAD): 113113563, 113095004, 113038215, 113038216, 113038217, 113063802.
* (5Z,13E)-11alpha-Hydroxy-9,15-dioxoprost-5,13-dienoate => (5Z)-11alpha-Hydroxy-9,15-dioxoprostanoate. (5Z)-11alpha-Hydroxy-9,15-dioxoprostanoate + NAD+ <=> (5Z,13E)-11alpha-Hydroxy-9,15-dioxoprost-5,13-dienoate + NADH + H+ (R04556, EC 1.3.1.48). Catalysed by prostaglandin reductase 1: ptgr1.1 (113052114), ptgr1.2 (113105698); prostaglandin reductase 2: ptgr2 (113117858).
* (5Z,13E)-11alpha-Hydroxy-9,15-dioxoprost-5,13-dienoate => (5Z)-11alpha-Hydroxy-9,15-dioxoprostanoate. (5Z)-11alpha-Hydroxy-9,15-dioxoprostanoate + NADP+ <=> (5Z,13E)-11alpha-Hydroxy-9,15-dioxoprost-5,13-dienoate + NADPH + H+ (R04557, EC 1.3.1.48). Catalysed by prostaglandin reductase 1: ptgr1.1, ptgr1.2; prostaglandin reductase 2: ptgr2.
* Prostaglandin E2 => Prostaglandin F2alpha. Prostaglandin F2alpha + NADP+ <=> Prostaglandin E2 + NADPH + H+ (R02581, EC 1.1.1.184, 1.1.1.189). Catalysed by carbonyl reductase 1: 113075683, 113068667, 113098224, 113038637, 113038652.
* Prostaglandin H2 <=> Prostaglandin D2 (R02266, EC 5.3.99.2). Catalysed by prostaglandin-H2 D-isomerase: ptgdsa (113054068), 113042283, zgc:153704 (113068038), lcn15 (113049663), 113079611, 113069928, 113109443, 113109647, 113083296, 113117913, 113066012.
* Prostaglandin H2 <=> Prostaglandin I2 (R02267, EC 5.3.99.4). Catalysed by prostacyclin synthase: 113050312, ptgis (113097085).
* Prostaglandin H2 <=> Thromboxane A2 (R02268, EC 5.3.99.5). Catalysed by thromboxane-A synthase: 113061548, 113070573, 113118226.
* Prostaglandin H2 => Prostaglandin F2alpha. Thioredoxin + Prostaglandin H2 <=> Thioredoxin disulfide + Prostaglandin F2alpha (R09506, EC 1.11.1.20). Catalysed by prostamide/prostaglandin F2alpha synthase: prxl2b (113055415).
* Arachidonate => 15(S)-HPETE. Arachidonate + Oxygen <=> 15(S)-HPETE (R01593, EC 1.13.11.33). Catalysed by arachidonate 15-lipoxygenase (second type) / 8-lipoxygenase (S-type): 113038431, 113043657, 113072679.
* 15(S)-HPETE <=> 15H-11,12-EETA (R07042, EC 1.14.14.1). Catalysed by cytochrome P450 family 2 subfamily J: 113077208, 113062932, 113062933, 113062936, 113059714.
* 15H-11,12-EETA => 11,12,15-THETA. 15H-11,12-EETA + H2O <=> 11,12,15-THETA (R07044, EC 1.14.14.1). Catalysed by cytochrome P450 family 2 subfamily J: 113077208, 113062932, 113062933, 113062936, 113059714.
* 15(S)-HPETE <=> 11H-14,15-EETA (R07043, EC 1.14.14.1). Catalysed by cytochrome P450 family 2 subfamily J: 113077208, 113062932, 113062933, 113062936, 113059714.
* 11H-14,15-EETA => 11,14,15-THETA. 11H-14,15-EETA + H2O <=> 11,14,15-THETA (R07045, EC 1.14.14.1). Catalysed by cytochrome P450 family 2 subfamily J: 113077208, 113062932, 113062933, 113062936, 113059714.
* Arachidonate => 5(S)-HPETE. Arachidonate + Oxygen <=> 5(S)-HPETE (R01595, EC 1.13.11.34). Catalysed by arachidonate 5-lipoxygenase: 113066049, 113066078, 113112941, 113048375, 113048377, alox5a (113057166).
* 5(S)-HPETE => Leukotriene A4. 5(S)-HPETE <=> Leukotriene A4 + H2O (R03058, EC 1.13.11.34). Catalysed by arachidonate 5-lipoxygenase: 113066049, 113066078, 113112941, 113048375, 113048377, alox5a.
* Leukotriene A4 => Leukotriene B4. Leukotriene A4 + H2O <=> Leukotriene B4 (R03057, EC 3.3.2.6). Catalysed by leukotriene-A4 hydrolase: 113047946, lta4h (113058671).
* Leukotriene B4 => 12-Keto-leukotriene B4. Leukotriene B4 + NAD+ <=> 12-Keto-leukotriene B4 + H+ + NADH (R03863, EC 1.3.1.48). Catalysed by prostaglandin reductase 1: ptgr1.1, ptgr1.2; prostaglandin reductase 2: ptgr2.
* Leukotriene B4 => 12-Keto-leukotriene B4. Leukotriene B4 + NADP+ <=> 12-Keto-leukotriene B4 + H+ + NADPH (R03864, EC 1.3.1.48). Catalysed by prostaglandin reductase 1: ptgr1.1, ptgr1.2; prostaglandin reductase 2: ptgr2.
* Leukotriene A4 => Leukotriene C4. Leukotriene A4 + Glutathione <=> Leukotriene C4 (R03059, EC 4.4.1.20). Catalysed by leukotriene-C4 synthase: 113113366, ltc4s (113113488).
* Leukotriene C4 => Leukotriene D4. Leukotriene C4 + H2O <=> Leukotriene D4 + L-Glutamate (R09875, EC 3.4.19.14). Catalysed by gamma-glutamyltranspeptidase / glutathione hydrolase / leukotriene-C4 hydrolase: 113106837, ggt5b (113054553), 113107736, ggt1a (113070774), ggt5a (113070776), ggt1b (113110267), 113110268, 113085437, 113073155.
* Arachidonate => 12(S)-HPETE. Arachidonate + Oxygen <=> 12(S)-HPETE (R01596, EC 1.13.11.31). Catalysed by arachidonate 12-lipoxygenase: 113052069, 113052070, 113052072, alox12 (113105799).
* 12(S)-HPETE <=> Hepoxilin A3 (R07039, EC 5.4.4.7). Catalysed by hydroperoxy icosatetraenoate dehydratase/isomerase: si:dkey-17e16.9 (113038569).
* 12(S)-HPETE <=> Hepoxilin B3 (R07040, EC 5.4.4.7). Catalysed by hydroperoxy icosatetraenoate dehydratase/isomerase: si:dkey-17e16.9.
* 12(S)-HPETE => 12-OxoETE. 12(S)-HPETE <=> 12-OxoETE + H2O (R13045, EC 4.2.1.152). Catalysed by hydroperoxy icosatetraenoate dehydratase/isomerase: si:dkey-17e16.9.
* 12(R)-HPETE => 12-OxoETE. 12(R)-HPETE <=> 12-OxoETE + H2O (R13044, EC 4.2.1.152). Catalysed by hydroperoxy icosatetraenoate dehydratase/isomerase: si:dkey-17e16.9.
* Arachidonate => 20-HETE. Arachidonate + [Reduced NADPH---hemoprotein reductase] + Oxygen <=> 20-HETE + [Oxidized NADPH---hemoprotein reductase] + H2O (R07041, EC 1.14.14.80). Catalysed by long-chain fatty acid omega-monooxygenase: 113044022, 113044056.
* Arachidonate => 19(S)-HETE. Arachidonate + [Reduced NADPH---hemoprotein reductase] + Oxygen <=> 19(S)-HETE + [Oxidized NADPH---hemoprotein reductase] + H2O (R07046, EC 1.14.14.1, 1.14.14.80). Catalysed by cytochrome P450 family 2 subfamily J: 113077208, 113062932, 113062933, 113062936, 113059714; long-chain fatty acid omega-monooxygenase: 113044022, 113044056.
* Arachidonate => 14,15-EET. Arachidonate + Oxygen + NADPH + H+ <=> 14,15-EET + NADP+ + H2O (R07048, EC 1.14.14.1). Catalysed by cytochrome P450 family 2 subfamily J: 113077208, 113062932, 113062933, 113062936, 113059714.
* 14,15-EET => 14,15-DHET. 14,15-EET + H2O <=> 14,15-DHET (R07108, EC 3.3.2.10). Catalysed by soluble epoxide hydrolase / lipid-phosphate phosphatase: 113060837, 113117731.
* Arachidonate => 11,12-EET. Arachidonate + Oxygen + NADPH + H+ <=> 11,12-EET + NADP+ + H2O (R07050, EC 1.14.14.1). Catalysed by cytochrome P450 family 2 subfamily J: 113077208, 113062932, 113062933, 113062936, 113059714.
* 11,12-EET => 11,12-DHET. 11,12-EET + H2O <=> 11,12-DHET (R07109, EC 3.3.2.10). Catalysed by soluble epoxide hydrolase / lipid-phosphate phosphatase: 113060837, 113117731.
* Arachidonate => 8,9-EET. Arachidonate + Oxygen + NADPH + H+ <=> 8,9-EET + NADP+ + H2O (R07051, EC 1.14.14.1). Catalysed by cytochrome P450 family 2 subfamily J: 113077208, 113062932, 113062933, 113062936, 113059714.
* 8,9-EET => 8,9-DHET. 8,9-EET + H2O <=> 8,9-DHET (R07110, EC 3.3.2.10). Catalysed by soluble epoxide hydrolase / lipid-phosphate phosphatase: 113060837, 113117731.
* Arachidonate => 5,6-EET. Arachidonate + Oxygen + NADPH + H+ <=> 5,6-EET + NADP+ + H2O (R07052, EC 1.14.14.1). Catalysed by cytochrome P450 family 2 subfamily J: 113077208, 113062932, 113062933, 113062936, 113059714.
* 5,6-EET => 5,6-DHET. 5,6-EET + H2O <=> 5,6-DHET (R07111, EC 3.3.2.10). Catalysed by soluble epoxide hydrolase / lipid-phosphate phosphatase: 113060837, 113117731.
* Arachidonate => 8(S)-HPETE. Arachidonate + Oxygen <=> 8(S)-HPETE (R07053, EC 1.13.11.-). Catalysed by arachidonate 15-lipoxygenase (second type) / 8-lipoxygenase (S-type): 113038431, 113043657, 113072679.

Compounds on the reference map, across all species:
Phosphatidylcholine; Arachidonate; Prostaglandin H2; Prostaglandin E2; Prostaglandin F2alpha; Prostaglandin D2; Leukotriene A4; Prostaglandin I2; Leukotriene B4; Leukotriene C4; Thromboxane A2; 20-Hydroxyleukotriene E4; 15-OxoETE; (5Z)-11alpha-Hydroxy-9,15-dioxoprostanoate; (5Z,13E)-11alpha-Hydroxy-9,15-dioxoprost-5,13-dienoate; (15S)-15-Hydroxy-5,8,11-cis-13-trans-eicosatetraenoate; (5Z,13E)-9alpha-Hydroxy-11,15-dioxoprosta-5,13-dienoate; 5(S)-HETE; 8(R)-HPETE; (5Z,13E)-6,9alpha-Epoxy-11alpha-hydroxy-15-oxoprosta-5,13-dienoate; 20-OH-Leukotriene B4; 5(S)-HPETE; 12-Keto-leukotriene B4; 20-COOH-Leukotriene B4; Leukotriene D4; Leukotriene E4; Prostaglandin A2; Prostaglandin B2; Prostaglandin C2; Prostaglandin G2; Prostaglandin J2; Delta-12-Prostaglandin J2; 11-epi-Prostaglandin F2alpha; 15-Keto-prostaglandin F2alpha; 6-Keto-prostaglandin F1alpha; 6-Keto-prostaglandin E1; Thromboxane B2; 11-Dehydro-thromboxane B2; 12(S)-HPETE; 15(S)-HPETE; Lipoxin A4; Lipoxin B4; Leukotriene F4; 9,11,15-Trihydroxy-prosta-5,13-dien-1-oic acid; 15-Deoxy-Delta12,14-PGJ2; 5-OxoETE; 20-HETE; 19(S)-HETE; 5,6-EET; 8,9-EET; 11,12-EET; 14,15-EET; 5,6-DHET; 8,9-DHET; 11,12-DHET; 14,15-DHET; 8(S)-HETE; 12(S)-HETE; 16(R)-HETE; 9(S)-HETE; 11(R)-HETE; 15H-11,12-EETA; 11,12,15-THETA; 2,3-Dinor-8-iso prostaglandin F2alpha; 2,3-Dinor-8-iso prostaglandin F1alpha; 12-OxoETE; Hepoxilin A3; Trioxilin A3; Hepoxilin B3; Trioxilin B3; 12(R)-HPETE; 11H-14,15-EETA; 11,14,15-THETA; 5,6-Epoxytetraene; 11(R)-HPETE; 9(S)-HPETE; 12(R)-HETE; 8(S)-HPETE; 8(R)-HETE

The pathway described above: Arachidonic acid metabolism - Carassius auratus (goldfish)
KEGG pathway caua00590
Class: Metabolism > Lipid metabolism

Related pathways:
* Linoleic acid metabolism
